One subsystem of Gut microbiome atlas model msp_0298, a genome-scale metabolic model of unclassified Christensenellaceae-Catabacteriaceae (metagenomic species pangenome msp_0298): 9 reactions.
The model file names no subsystems; reactions are grouped by the subsystem or pathway that their identifiers have in BiGG, VMH, KEGG or MetaCyc, so a group may be only a fragment of its pathway.

1. L-Tyrosine:2-oxoglutarate aminotransferase, EC 2.6.1.1, 2.6.1.1, 2.6.1.9, 2.6.1.5, 2.6.1.57, 2.6.1.9
   2-Oxoglutarate + L-Tyrosine ⇌ L-Glutamate + p-hydroxyphenylpyruvate  (cytosol)

2. 2-octaprenyl-6-hydroxyphenol methylase, EC 2.1.1.64
   S-Adenosyl-L-methionine + 2-Octaprenyl-6-hydroxyphenol → S-Adenosyl-homocysteine + H+ + 2-Octaprenyl-6-methoxyphenol  (cytosol)

3. 3-demethylubiquinone-9 3-o-methyltransferase, EC 2.1.1.64
   S-Adenosyl-L-methionine + 2-Octaprenyl-3-methyl-5-hydroxy-6-methoxy-1,4-benzoquinone ⇌ S-Adenosyl-homocysteine + Ubiquinone-8  (cytosol)

4. S-adenosyl-L-methionine:3-polyprenylcatechol 1-O-methyltransferase, EC 2.1.1.-
   S-Adenosyl-L-methionine + 3-Polyprenylcatechol ⇌ S-Adenosyl-homocysteine + 2-Polyprenyl-6-methoxyphenol  (cytosol)

5. rxn03397, EC 2.1.1.-
   S-Adenosyl-L-methionine + 2-Octaprenyl-6-methoxy-1,4-benzoquinone → S-Adenosyl-homocysteine + H+ + 2-Octaprenyl-3-methyl-6-methoxy-1,4-benzoquinone  (cytosol)

6. rxn04674, EC 2.1.1.-
   S-Adenosyl-L-methionine + Demethylphylloquinone → S-Adenosyl-homocysteine + H+ + Vitamin K1  (cytosol)

7. s-adenosylmethione:2-demethylmenaquinol methyltransferase, EC 2.1.1.-
   S-Adenosyl-L-methionine + H+ + 2dmmq7 → S-Adenosyl-homocysteine + mql7  (cytosol)

8. 2-succinyl-5-enolpyruvyl-6-hydroxy-3-cyclohexene-1-carboxylate, EC 2.2.1.9
   2-Oxoglutarate + H+ + Isochorismate → CO2 + 2-Succinyl-5-enolpyruvyl-6-hydroxy-3-cyclohexene-1-carboxylate  (cytosol)

9. 2-succinyl-6-hydroxy-2,4-cyclohexadiene-1-carboxylate synthase, EC 4.2.99.20
   2-Succinyl-5-enolpyruvyl-6-hydroxy-3-cyclohexene-1-carboxylate → Pyruvate + SHCHC  (cytosol)

Subsystem: Ubiquinone and other terpenoid-quinone biosynthesis